MapMan bin: RNA biosynthesis > transcriptional regulation > transcription factor (ARR-B)
Species: Aegilops tauschii
Database: MapMan bin assignment (PLAZA 5.0)
Identifier: 15.5.23
Parent bin: RNA biosynthesis > transcriptional regulation

Genes assigned to this bin (8):
AET6Gv20375700, AET7Gv21253200, AET6Gv20886900, AET7Gv21229900, AET3Gv21067400, AET3Gv20867800, AET7Gv20372000, AET4Gv20599200
